Galactose metabolism in Chryseobacterium piscium

Class: Carbohydrate metabolism. Proteins placed by automatic annotation (unreviewed entries).

Member: UDP-glucose 4-epimerase (EC 5.1.3.2). Genes: galE (DRF62_14035, A0A3D9BIM2)
  UDP-alpha-D-glucose = UDP-alpha-D-galactose [RHEA:22168]
